Lipoate biosynthesis in Acinetobacter baumannii ATCC 17978-VU

Genome GCF_001593425.2 (Gammaproteobacteria); 2 of 3 orthologous groups present.

- LipA, Lipoate synthase (COG0320; EC 2.8.1.8): AUO97_RS00575 (WP_001289259.1, 337 aa), AUO97_RS16250 (WP_000364555.1, 328 aa)
- LipB, Lipoate-protein ligase B (COG0321; EC 2.3.1.181): AUO97_RS02570 (WP_000050858.1, 217 aa)
Not found in this genome: LplA (COG0095)
